Fatty acid biosynthesis in Micromonospora rosaria

Class: Lipid metabolism. Proteins placed by automatic annotation (unreviewed entries).

Member: beta-ketoacyl-[acyl-carrier-protein] synthase III (EC 2.3.1.180). Genes: fabH (AWW66_17205, A0A136PQJ7), fabH (AWW66_08145, A0A136PVF0)
  malonyl-[ACP] + acetyl-CoA + H(+) = 3-oxobutanoyl-[ACP] + CO2 + CoA [RHEA:12080]
Member: beta-ketoacyl-[acyl-carrier-protein] synthase I (EC 2.3.1.41); beta-ketoacyl-[acyl-carrier-protein] synthase II (EC 2.3.1.179). Genes: AWW66_08135 (A0A136PVL5), AWW66_09105 (A0A136PVT3), AWW66_00590 (A0A136Q081)
  a fatty acyl-[ACP] + malonyl-[ACP] + H(+) = a 3-oxoacyl-[ACP] + holo-[ACP] + CO2 [RHEA:22836]
  (9Z)-hexadecenoyl-[ACP] + malonyl-[ACP] + H(+) = 3-oxo-(11Z)-octadecenoyl-[ACP] + holo-[ACP] + CO2 [RHEA:55040]
Other members. Genes: AWW66_31870 (A0A136PI70), acpP (AWW66_17200, A0A136PQX8), acpP (AWW66_08140, A0A136PVF2), AWW66_01150 (A0A136PZE9)
